MapMan bin: Chromatin organisation > histone chaperone activities > HIRA histone chaperone complex > component UBN
Species: Oryza sativa ssp. indica
Database: MapMan bin assignment (PLAZA 5.0)
Identifier: 12.2.3.2
Parent bin: Chromatin organisation > histone chaperone activities > HIRA histone chaperone complex

Genes assigned to this bin (2):
- OsR498G0510871200.01
- OsR498G0102463900.01
